# Porphyrin metabolism - Lysinibacillus sphaericus
KEGG pathway lsp00860
Organism: Lysinibacillus sphaericus (Prokaryotes > Bacteria > Bacilli > Lysinibacillus)
The steps and any description are KEGG's general ones. This genome's genes are matched to them by orthology.
Class: Metabolism > Metabolism of cofactors and vitamins

## Cobalamin biosynthesis, cobyrinate a,c-diamide => cobalamin (module M00122, complete in this genome)
Step 1: Cob(II)yrinate a,c diamide => Adenosyl cobyrinate a,c diamide. 2 ATP + 2 Cob(II)yrinate a,c diamide + [Reduced NADPH---hemoprotein reductase] <=> 2 Triphosphate + 2 Adenosyl cobyrinate a,c diamide + [Oxidized NADPH---hemoprotein reductase] (R12184, EC 2.5.1.17). Catalysed by cob(I)alamin adenosyltransferase: Bsph_0968, Bsph_4401; cob(I)alamin adenosyltransferase: Bsph_3431.
Step 2: Adenosyl cobyrinate a,c diamide => Adenosyl cobyrinate hexaamide. Adenosyl cobyrinate a,c diamide + 4 L-Glutamine + 4 ATP + 4 H2O <=> Adenosyl cobyrinate hexaamide + 4 L-Glutamate + 4 Orthophosphate + 4 ADP (R05225, EC 6.3.5.10). Catalysed by adenosylcobyric acid synthase: Bsph_3430.
Step 3: Adenosyl cobyrinate hexaamide => Adenosyl cobinamide. ATP + Adenosyl cobyrinate hexaamide + (R)-1-Aminopropan-2-ol <=> ADP + Orthophosphate + Adenosyl cobinamide (R07302, EC 6.3.1.10). Catalysed by adenosylcobinamide-phosphate synthase: cobD (Bsph_2442).
Step 4: Adenosyl cobinamide => Adenosyl cobinamide phosphate. Adenosyl cobinamide + ATP <=> Adenosyl cobinamide phosphate + ADP (R05221, EC 2.7.1.156). Catalysed by adenosylcobinamide kinase / adenosylcobinamide-phosphate guanylyltransferase: cobP (Bsph_2445), Bsph_2449. Alternatively: Adenosyl cobinamide + GTP <=> Adenosyl cobinamide phosphate + GDP (R06558, EC 2.7.1.156). Catalysed by adenosylcobinamide kinase / adenosylcobinamide-phosphate guanylyltransferase: cobP, Bsph_2449.
- Alternative to steps 3-4: Adenosyl cobyrinate hexaamide => Adenosyl cobinamide phosphate. Adenosyl cobyrinate hexaamide + D-1-Aminopropan-2-ol O-phosphate + ATP <=> Adenosyl cobinamide phosphate + ADP + Orthophosphate (R06529, EC 6.3.1.10). Catalysed by adenosylcobinamide-phosphate synthase: cobD.
Step 5: Adenosyl cobinamide phosphate => Adenosine-GDP-cobinamide. Adenosyl cobinamide phosphate + GTP <=> Adenosine-GDP-cobinamide + Diphosphate (R05222, EC 2.7.7.62). Catalysed by adenosylcobinamide kinase / adenosylcobinamide-phosphate guanylyltransferase: cobP, Bsph_2449.
Step 6: New starting compound: Dimethylbenzimidazole => N1-(5-Phospho-alpha-D-ribosyl)-5,6-dimethylbenzimidazole. Nicotinate D-ribonucleotide + Dimethylbenzimidazole <=> Nicotinate + N1-(5-Phospho-alpha-D-ribosyl)-5,6-dimethylbenzimidazole + H+ (R04148, EC 2.4.2.21). Catalysed by nicotinate-nucleotide--dimethylbenzimidazole phosphoribosyltransferase: Bsph_1664.
Step 7: N1-(5-Phospho-alpha-D-ribosyl)-5,6-dimethylbenzimidazole => alpha-Ribazole. N1-(5-Phospho-alpha-D-ribosyl)-5,6-dimethylbenzimidazole + H2O <=> alpha-Ribazole + Orthophosphate (R04594, EC 3.1.3.73). Catalysed by alpha-ribazole phosphatase: Bsph_2448.
Step 8: Adenosine-GDP-cobinamide + alpha-Ribazole => Cobamide coenzyme. Cobamide coenzyme + GMP <=> Adenosine-GDP-cobinamide + alpha-Ribazole (R05223, EC 2.7.8.26). Catalysed by adenosylcobinamide-GDP ribazoletransferase: Bsph_2447.

## Heme biosynthesis, bacteria, glutamyl-tRNA => coproporphyrin III => heme (module M00926, complete in this genome)
Step 1: L-Glutamyl-tRNA(Glu) => (S)-4-Amino-5-oxopentanoate. L-Glutamyl-tRNA(Glu) + NADPH + H+ <=> (S)-4-Amino-5-oxopentanoate + tRNA(Glu) + NADP+ (R04109, EC 1.2.1.70). Catalysed by glutamyl-tRNA reductase: Bsph_3972.
Step 2: (S)-4-Amino-5-oxopentanoate => 5-Aminolevulinate. 5-Aminolevulinate <=> (S)-4-Amino-5-oxopentanoate (R02272, EC 5.4.3.8). Catalysed by glutamate-1-semialdehyde 2,1-aminomutase: Bsph_0332, Bsph_3967.
Step 3: 5-Aminolevulinate => Porphobilinogen. 2 5-Aminolevulinate <=> Porphobilinogen + 2 H2O (R00036, EC 4.2.1.24). Catalysed by porphobilinogen synthase: Bsph_3968.
Step 4: Porphobilinogen => Hydroxymethylbilane. 4 Porphobilinogen + H2O <=> Hydroxymethylbilane + 4 Ammonia (R00084, EC 2.5.1.61). Catalysed by hydroxymethylbilane synthase: Bsph_3970.
Step 5: Hydroxymethylbilane => Uroporphyrinogen III. Hydroxymethylbilane <=> Uroporphyrinogen III + H2O (R03165, EC 4.2.1.75). Catalysed by uroporphyrinogen-III synthase: Bsph_3969.
Step 6: Uroporphyrinogen III => Coproporphyrinogen III. Uroporphyrinogen III <=> Coproporphyrinogen III + 4 CO2 (R03197, EC 4.1.1.37). Catalysed by uroporphyrinogen decarboxylase: Bsph_0408.
Step 7: Coproporphyrinogen III => Coproporphyrin III. Coproporphyrinogen III + 3 Oxygen <=> Coproporphyrin III + 3 Hydrogen peroxide (R04178, EC 1.3.3.15). Catalysed by protoporphyrinogen/coproporphyrinogen III oxidase: Bsph_0174, Bsph_0410.
Step 8: Coproporphyrin III => Fe-coproporphyrin III. Fe-coproporphyrin III + 2 H+ <=> Coproporphyrin III + Fe2+ (R11329, EC 4.99.1.9). Catalysed by protoporphyrin/coproporphyrin ferrochelatase: Bsph_0409.
Step 9: Fe-coproporphyrin III => Heme. Fe-coproporphyrin III + 2 Hydrogen peroxide <=> Heme + 2 CO2 + 4 H2O (R11522, EC 1.3.98.5). Catalysed by hydrogen peroxide-dependent heme synthase: Bsph_0946.

## Siroheme biosynthesis, glutamyl-tRNA => siroheme (module M00846, complete in this genome)
Step 1: L-Glutamyl-tRNA(Glu) => (S)-4-Amino-5-oxopentanoate. Reaction R04109 (Bsph_3972), as in step 1 of module M00926.
Step 2: (S)-4-Amino-5-oxopentanoate => 5-Aminolevulinate. Reaction R02272 (Bsph_0332, Bsph_3967), as in step 2 of module M00926.
Step 3: 5-Aminolevulinate => Porphobilinogen. Reaction R00036 (Bsph_3968), as in step 3 of module M00926.
Step 4: Porphobilinogen => Hydroxymethylbilane. Reaction R00084 (Bsph_3970), as in step 4 of module M00926.
Step 5: Hydroxymethylbilane => Uroporphyrinogen III. Reaction R03165 (Bsph_3969), as in step 5 of module M00926.
Step 6: Uroporphyrinogen III => Precorrin 2. 2 S-Adenosyl-L-methionine + Uroporphyrinogen III <=> 2 S-Adenosyl-L-homocysteine + Precorrin 2 (R03194, EC 2.1.1.107). Catalysed by uroporphyrin-III C-methyltransferase: Bsph_0589, Bsph_3434.
Step 7: Precorrin 2 => Sirohydrochlorin. Precorrin 2 + NAD+ <=> Sirohydrochlorin + NADH + H+ (R03947, EC 1.3.1.76). Catalysed by precorrin-2 dehydrogenase: Bsph_3435.
Step 8: Sirohydrochlorin => Siroheme. Siroheme + 2 H+ <=> Fe2+ + Sirohydrochlorin (R02864, EC 4.99.1.4). Catalysed by sirohydrochlorin ferrochelatase: Bsph_0590.

## Cobalamin biosynthesis, anaerobic, uroporphyrinogen III => sirohydrochlorin => cobyrinate a,c-diamide (module M00924, partly present)
Step 1: Uroporphyrinogen III => Precorrin 2. Reaction R03194 (Bsph_0589, Bsph_3434), as in step 6 of module M00846.
Step 2: Precorrin 2 => Sirohydrochlorin. Reaction R03947 (Bsph_3435), as in step 7 of module M00846.
Step 3: Sirohydrochlorin => Cobalt-sirohydrochlorin. Sirohydrochlorin + Cobalt ion <=> Cobalt-sirohydrochlorin + 2 H+ (R05807, EC 4.99.1.3). Catalysed by sirohydrochlorin cobaltochelatase: Bsph_3445.
Step 4: Cobalt-sirohydrochlorin => Cobalt-factor III. Cobalt-sirohydrochlorin + S-Adenosyl-L-methionine <=> Cobalt-factor III + S-Adenosyl-L-homocysteine (R05808, EC 2.1.1.151). Catalysed by precorrin-2/cobalt-factor-2 C20-methyltransferase: Bsph_3439.
Step 5: Cobalt-factor III => Cobalt-precorrin 4. S-Adenosyl-L-methionine + Cobalt-factor III + Reduced acceptor <=> S-Adenosyl-L-homocysteine + Cobalt-precorrin 4 + Acceptor (R11580, EC 2.1.1.272). Catalysed by cobalt-factor III methyltransferase: Bsph_3446.
Step 6: Cobalt-precorrin 4 => Cobalt-precorrin 5A. Cobalt-precorrin 4 + S-Adenosyl-L-methionine <=> Cobalt-precorrin 5A + S-Adenosyl-L-homocysteine (R05810, EC 2.1.1.271). Catalysed by precorrin-4/cobalt-precorrin-4 C11-methyltransferase: Bsph_3438.
Step 7: Cobalt-precorrin 5A => Cobalt-precorrin 5B. Cobalt-precorrin 5A + H2O <=> Cobalt-precorrin 5B + Acetaldehyde (R07772, EC 3.7.1.12). Catalysed by cobalt-precorrin 5A hydrolase: Bsph_3437.
Step 8: Cobalt-precorrin 5B => Cobalt-precorrin 6. Cobalt-precorrin 5B + S-Adenosyl-L-methionine <=> Cobalt-precorrin 6 + S-Adenosyl-L-homocysteine (R07773, EC 2.1.1.195). Catalysed by cobalt-precorrin-5B (C1)-methyltransferase: Bsph_3442.
Step 9: Cobalt-precorrin 6 => Cobalt-dihydro-precorrin 6. Cobalt-precorrin 6 + NADH + H+ <=> Cobalt-dihydro-precorrin 6 + NAD+ (R05812, EC 1.3.1.106). Catalysed by precorrin-6A/cobalt-precorrin-6A reductase: Bsph_3444.
Step 10: Cobalt-dihydro-precorrin 6 => Cobalt-precorrin 7. Reaction R07774. No gene is listed for this step.
Step 11: Cobalt-precorrin 7 => Cobalt-precorrin 8. Reaction R07775. No gene is listed for this step.
Step 12: Cobalt-precorrin 8 <=> Cobyrinate (R05814, EC 5.4.99.60). Catalysed by precorrin-8X/cobalt-precorrin-8 methylmutase: Bsph_3443.
Step 13: Cobyrinate => Cob(II)yrinate a,c diamide. Cobyrinate + 2 L-Glutamine + 2 ATP + 2 H2O <=> Cob(II)yrinate a,c diamide + 2 L-Glutamate + 2 ADP + 2 Orthophosphate (R05815, EC 6.3.5.11). Catalysed by cobyrinic acid a,c-diamide synthase: Bsph_3436.

## Heme biosynthesis, plants and bacteria, glutamate => heme (module M00121, partly present)
Step 1: L-Glutamate => L-Glutamyl-tRNA(Glu). Reaction R05578. No gene is listed for this step.
Step 2: L-Glutamyl-tRNA(Glu) => (S)-4-Amino-5-oxopentanoate. Reaction R04109 (Bsph_3972), as in step 1 of module M00926.
Step 3: (S)-4-Amino-5-oxopentanoate => 5-Aminolevulinate. Reaction R02272 (Bsph_0332, Bsph_3967), as in step 2 of module M00926.
Step 4: 5-Aminolevulinate => Porphobilinogen. Reaction R00036 (Bsph_3968), as in step 3 of module M00926.
Step 5: Porphobilinogen => Hydroxymethylbilane. Reaction R00084 (Bsph_3970), as in step 4 of module M00926.
Step 6: Hydroxymethylbilane => Uroporphyrinogen III. Reaction R03165 (Bsph_3969), as in step 5 of module M00926.
Step 7: Uroporphyrinogen III => Coproporphyrinogen III. Reaction R03197 (Bsph_0408), as in step 6 of module M00926.
Step 8: Coproporphyrinogen III => Protoporphyrinogen IX. Coproporphyrinogen III + 2 S-Adenosyl-L-methionine <=> Protoporphyrinogen IX + 2 CO2 + 2 L-Methionine + 2 5'-Deoxyadenosine (R06895, EC 1.3.98.3). Catalysed by oxygen-independent coproporphyrinogen III oxidase: Bsph_0379, Bsph_3801.
Step 9: Protoporphyrinogen IX => Protoporphyrin. Protoporphyrinogen IX + 3 Oxygen <=> Protoporphyrin + 3 Hydrogen peroxide (R03222, EC 1.3.3.4). Catalysed by protoporphyrinogen/coproporphyrinogen III oxidase: Bsph_0174, Bsph_0410.
Step 10: Protoporphyrin => Heme. Protoporphyrin + Fe2+ <=> Heme + 2 H+ (R00310, EC 4.98.1.1). Catalysed by protoporphyrin/coproporphyrin ferrochelatase: Bsph_0409.

## Cobalamin biosynthesis, aerobic, uroporphyrinogen III => precorrin 2 => cobyrinate a,c-diamide (module M00925, partly present)
Step 1: Uroporphyrinogen III => Precorrin 2. Reaction R03194 (Bsph_0589, Bsph_3434), as in step 6 of module M00846.
Step 2: Precorrin 2 => Precorrin 3A. S-Adenosyl-L-methionine + Precorrin 2 <=> S-Adenosyl-L-homocysteine + Precorrin 3A + H+ (R03948, EC 2.1.1.130). Catalysed by precorrin-2/cobalt-factor-2 C20-methyltransferase: Bsph_3439.
Step 3: Precorrin 3A => Precorrin 3B. Reaction R05217. No gene is listed for this step.
Step 4: Precorrin 3B => Precorrin 4. Reaction R05180. No gene is listed for this step.
Step 5: Precorrin 4 => Precorrin 5. S-Adenosyl-L-methionine + Precorrin 4 <=> S-Adenosyl-L-homocysteine + Precorrin 5 (R05181, EC 2.1.1.133). Catalysed by precorrin-4/cobalt-precorrin-4 C11-methyltransferase: Bsph_3438.
Step 6: Precorrin 5 => Precorrin 6X. Reaction R05219. No gene is listed for this step.
Step 7: Precorrin 6X => Precorrin 6Y. Precorrin 6Y + NADP+ <=> Precorrin 6X + NADPH + H+ (R05150, EC 1.3.1.54). Catalysed by precorrin-6A/cobalt-precorrin-6A reductase: Bsph_3444.
Step 8: Precorrin 6Y => Precorrin 8X. Reaction R05149. No gene is listed for this step.
Step 9: Precorrin 8X <=> Hydrogenobyrinate (R05177, EC 5.4.99.61). Catalysed by precorrin-8X/cobalt-precorrin-8 methylmutase: Bsph_3443.
Step 10: Hydrogenobyrinate => Hydrogenobyrinate a,c diamide. Hydrogenobyrinate + 2 L-Glutamine + 2 ATP + 2 H2O <=> Hydrogenobyrinate a,c diamide + 2 Orthophosphate + 2 L-Glutamate + 2 ADP (R05224, EC 6.3.5.9). Catalysed by cobyrinic acid a,c-diamide synthase: Bsph_3436.
Step 11: Hydrogenobyrinate a,c diamide => Cob(II)yrinate a,c diamide. Reaction R05227. No gene is listed for this step.

## Further reactions
- Cob(I)yrinate a,c diamide => Adenosyl cobyrinate a,c diamide. Cob(I)yrinate a,c diamide + ATP <=> Adenosyl cobyrinate a,c diamide + Triphosphate (R05220, EC 2.5.1.17). Catalysed by cob(I)alamin adenosyltransferase: Bsph_0968, Bsph_4401; cob(I)alamin adenosyltransferase: Bsph_3431.
- Uroporphyrinogen I => Coproporphyrinogen I. Uroporphyrinogen I <=> Coproporphyrinogen I + 4 CO2 (R04972, EC 4.1.1.37). Catalysed by uroporphyrinogen decarboxylase: Bsph_0408.
- Heme => Heme O. Heme + H2O + trans,trans-Farnesyl diphosphate <=> Heme O + Diphosphate (R07411, EC 2.5.1.141). Catalysed by heme o synthase: ctaB (Bsph_1395), Bsph_3656.
- Heme O => Heme A. Heme O + H2O + 2 Acceptor <=> Heme A + 2 Reduced acceptor (R07412, EC 1.17.99.9). Catalysed by heme a synthase: Bsph_1394.
- Heme => 5-Oxo-delta-bilirubin + Fe2+. Heme + 5 Reduced acceptor + 4 Oxygen <=> 5-Oxo-delta-bilirubin + Fe2+ + Formaldehyde + 5 Acceptor + 4 H2O (R10468, EC 1.14.99.48). Catalysed by heme oxygenase (staphylobilin-producing): Bsph_3066, Bsph_4360, Bsph_4673.
- Cob(I)alamin => Cobamide coenzyme. ATP + Cob(I)alamin <=> Triphosphate + Cobamide coenzyme (R01492, EC 2.5.1.17). Catalysed by cob(I)alamin adenosyltransferase: Bsph_0968, Bsph_4401; cob(I)alamin adenosyltransferase: Bsph_3431.
- L-Threonine O-3-phosphate => D-1-Aminopropan-2-ol O-phosphate. L-Threonine O-3-phosphate <=> D-1-Aminopropan-2-ol O-phosphate + CO2 (R06530, EC 4.1.1.81). Catalysed by threonine-phosphate decarboxylase: Bsph_2443.
- Cobinamide => Adenosyl cobinamide. ATP + Cobinamide <=> Triphosphate + Adenosyl cobinamide (R07268, EC 2.5.1.17). Catalysed by cob(I)alamin adenosyltransferase: Bsph_0968, Bsph_4401; cob(I)alamin adenosyltransferase: Bsph_3431.

## Modules complete in this genome
- Cobalamin biosynthesis, cobyrinate a,c-diamide => cobalamin (M00122)
- Siroheme biosynthesis, glutamyl-tRNA => siroheme (M00846)
- Heme biosynthesis, bacteria, glutamyl-tRNA => coproporphyrin III => heme (M00926)
